NAD biosynthesis in Halodesulfurarchaeum formicicum HTSR1

Genome GCF_001767315.1 (Euryarchaeota); 4 of 9 orthologous groups present.

- PncB, Nicotinate phosphoribosyltransferase (COG1488; EC 6.3.4.21): HTSR_RS08005 (WP_070365473.1, 386 aa)
  5-phospho-alpha-D-ribose 1-diphosphate + nicotinate + ATP + H2O = nicotinate beta-D-ribonucleotide + ADP + phosphate + diphosphate
- NadE, NAD+ synthase (COG0171; EC 6.3.1.5): HTSR_RS09535 (WP_070365752.1, 272 aa)
  deamido-NAD(+) + NH4(+) + ATP = AMP + diphosphate + NAD(+) + H(+)
- NadR, Nicotinamide mononucleotide adenylyltransferase (COG1056; EC 2.7.7.1): HTSR_RS07080 (WP_070365302.1, 176 aa)
  beta-nicotinamide D-ribonucleotide + ATP + H(+) = diphosphate + NAD(+)
- PncC, Nicotinamide mononucleotide deamidase (COG1546; EC 3.5.1.42): HTSR_RS06855 (WP_070365259.1, 178 aa)
  beta-nicotinamide D-ribonucleotide + H2O = nicotinate beta-D-ribonucleotide + NH4(+)
Not found in this genome: NadB (COG0029), NadA (COG0379), NadC (COG0157), NadD (COG1057), NadR3 (COG3172)
